Organism: Amaranthus hypochondriacus
Source: AhypochondriacusCyc enzyme list, placed on PMN pathways by enzyme name (computationally predicted pathway/genome database)

Steps:
1. S-methyl-5'-thioadenosine + H2O => 5-(methylsulfanyl)-D-ribose + adenine (EC 3.2.2.9, 3.2.2.16)
   enzyme: 5'-methylthioadenosine nucleosidase, encoded by AH000880, AH007266
2. ATP + 5-(methylsulfanyl)-D-ribose => H+ + ADP + S-methyl-5-thio-α-D-ribose 1-phosphate (EC 2.7.1.100)
   enzyme: MTR kinase, encoded by AH001683

Genes (3): AH000880, AH007266, AH001683

Pathway name: S-methyl-5'-thioadenosine degradation I

Identifier: PWY-6754
Pathway class: S-methyl-5'-thioadenosine Degradation
Part of: L-methionine salvage cycle I (bacteria and plants); L-methionine salvage cycle II (plants)
Linked pathways: S-methyl-5'-thioadenosine -> spermine biosynthesis -> spermidine biosynthesis I
Evidence in the reference record: experimental
References: PMID 15557090

Summary (from the reference record of this pathway):
General Background S-methyl-5'-thioadenosine (MTA) is a side product in the biosynthesis of several important compounds. An important case is polyamine synthesis, where L-methionine is consumed through the utilization of S-adenosyl-L-methionine (SAM) in a reaction that releases MTA (see the pathway superpathway of polyamine biosynthesis II). MTA is a strong inhibitor of polyamine biosynthesis and transmethylation reactions, and its concentration needs to be tightly regulated. Another example is found in the pathogen Pseudomonas aeruginosa, where MTA is a by product in the synthesis of the autoinducer compounds PAI-1 and PAI-2 (see autoinducer AI-1 biosynthesis). To ensure that the pathways that produce MTA as a byproduct are not blocked, the organism must remove this compound. The most common way of achieving it is through the methionine salvage pathway, in which MTA is recycled through a series of reactions back to AMP and L-methionine. While the methionine salvage pathway is widely conserved, its initial steps, converting MTA to S-methyl-5-thio-α-D-ribose 1-phosphate, differ among microorganisms and plants (such as the bacteria Klebsiella pneumoniae [PMID 8694776] and Bacillus subtilis [PMID 12022921]), protozoans (such as Giardia intestinalis and Plasmodium falciparum [PMID 2854458]) and mammalian cells. The different routes employed by these organisms are described in the different pathways under S-methyl-5'-thioadenosine Degradation. About This Pathway This pathway is found mostly in bacteria and plants. In it MTA is degraded to S-methyl-5-thio-α-D-ribose 1-phosphate (MTRP) in two steps; MTA is initially cleaved to adenine and S-methyl-5-thio-D-ribose (MTR) by 5'-methylthioadenosine nucleosidase, followed by phosphorylation of MTR to MTRP by 5'-methylthioribose kinase.
